DUMP biosynthesis in Parapontixanthobacter aurantiacus

Class: Pyrimidine metabolism. Proteins placed by automatic annotation (unreviewed entries).

Sub-pathway: dUMP from dCTP (dUTP route)
Step 1 of 2: dCTP deaminase (EC 3.5.4.13). Genes: dcd (GRI38_11100, A0A844ZDF3)
  dCTP + H2O + H(+) = dUTP + NH4(+) [RHEA:22680]
Step 2 of 2: dUTP diphosphatase (EC 3.6.1.23). Genes: dut (GRI38_10255, A0A844ZGY1)
  dUTP + H2O = dUMP + diphosphate + H(+) [RHEA:10248]
